Hypericibacter-adhaerens (paromita98/RECONSTRUCTION-OF-GENOME-SCALE-METABOLIC-MODEL): extended VTC2 cycle
Organism: Hypericibacter adhaerens
3 reactions.

1. GDPmannose 3,5-epimerase (rxn00643_c0), EC 5.1.3.18
   GDP-mannose ⇌ GDP-L-galactose  (cytosol)

2. rxn07493 (rxn07493_c0), EC 2.7.7.69
   Phosphate + H+ + GDP-L-galactose → GDP + L-Galactose 1-phosphate  (cytosol)

3. rxn07487 (rxn07487_c0), EC 5.1.3.18
   GDP-mannose ⇌ GDP-L-gulose  (cytosol)